A KEGG organism pathway
Organism: Phalacrocorax carbo (great cormorant) (Eukaryotes > Animals > Birds > other Neoaves)
Genes are placed on KEGG's reference pathway by orthology. The organism may not use every step.

Interactions and regulation (reference wiring, genes placed by orthology)
* Key: -> activation, -| inhibition, => induced expression, =| repressed expression, --- binding, -+- dissociation, ..> indirect effect, -/- lost interaction, ... state change.
* INS -> IGF1R
* IGF1 -> IGF1R
* Progesterone is linked to AURKA (relation type not given)
* AURKA -> CPEB4 group (CPEB4, CPEB2, CPEB1, 104050677 [CPEB]) (phosphorylation)
* PLK1 -> CPEB4 group (phosphorylation)
* MOS -> MAP2K1 (phosphorylation)
* MAP2K1 -> MAPK1 (phosphorylation)
* MAPK1 -> RPS6KA6/RPS6KA3/RPS6KA1 (phosphorylation)
* RPS6KA6/RPS6KA3/RPS6KA1 -> BUB1 (phosphorylation)
* BUB1 -> MAD2L1/MAD2L2
* BUB1 ..> SGO1
* MAD2L1/MAD2L2 -| ANAPC2 group (ANAPC2, CDC27, ANAPC4, ANAPC5, CDC16, ANAPC7, CDC23, ANAPC10, ANAPC13, ANAPC16) (phosphorylation)
* SGO1 --- the complex of PPP2R5C group (PPP2R5C, PPP2R5A, PPP2R5D, PPP2R5E) + PPP2CB/PPP2CA
* CALM1/CALM2/CALML4 -> PPP3CB group (PPP3CB, PPP3CA, PPP3CC, PPP3R1); CAMK2A/CAMK2D
* PPP3CB group -> the complex of ANAPC2 group + CDC20 (dephosphorylation)
* the complex of ANAPC2 group + CDC20 -| PTTG1; CCNB1 (ubiquitination)
* CAMK2A/CAMK2D -| FBXO43 (phosphorylation)
* FBXO43 -| CDC20
* the complex of CUL1/SKP1 + FBXW11/BTRC -| FBXO5
* FBXO5 -| CDC20
* the complex of CUL1/SKP1 + FBXW11/BTRC -| FBXO43
* CCNE2/CCNE1 -| ANAPC2 group (phosphorylation)
* PPP2CB/PPP2CA -> FBXO43 (dephosphorylation)
* PLK1 -| FBXO43 (phosphorylation)
* the complex of CUL1/SKP1 + FBXW11/BTRC -| FBXO43
* the complex of ANAPC2 group + CDC20 -| CCNB2 (ubiquitination)
* the complex of CDK1 + CCNB2 -> SLK; CPEB4 group (phosphorylation)
* SLK -> PLK1 (phosphorylation)
* the complex of ANAPC2 group + CDC20 -| CCNB2; PTTG1 (ubiquitination)
* the complex of CCNB1 + CDK1 -| FBXO43 (phosphorylation)

Genes
* INS (104047388): insulin [K04526]
* IGF1 (104041892): insulin-like growth factor I [K05459]
* IGF1R (104039385): insulin-like growth factor 1 receptor [K05087; EC 2.7.10.1]
* ADCY1 (104052958): adenylate cyclase type 1 [K08041; EC 4.6.1.1]
* ADCY5 (104050888): adenylate cyclase type 5 [K08045; EC 4.6.1.1]
* ADCY7 (104042414): adenylate cyclase type 7 [K08047; EC 4.6.1.1]
* ADCY9 (104052519): adenylate cyclase type 9 [K08049; EC 4.6.1.1]
* PRKACB (104040020): cAMP-dependent protein kinase catalytic subunit beta-like [K04345; EC 2.7.11.11]
* AURKA (104047213): aurora kinase A [K11481; EC 2.7.11.1]
* CPEB4 (104041829): LOW QUALITY PROTEIN: cytoplasmic polyadenylation element-binding protein 4 [K02602]
* CPEB2 (104047890): cytoplasmic polyadenylation element-binding protein 2 [K02602]
* 104050677: cytoplasmic polyadenylation element-binding protein 3-like [K02602]
* CPEB1 (104052063): cytoplasmic polyadenylation element-binding protein 1 isoform X1 [K02602]
* MOS (104052139): proto-oncogene serine/threonine-protein kinase mos [K04367; EC 2.7.11.1]
* MAP2K1 (104052467): dual specificity mitogen-activated protein kinase kinase 1 [K04368; EC 2.7.12.2]
* MAPK1 (104043039): mitogen-activated protein kinase 1 [K04371; EC 2.7.11.24]
* RPS6KA6 (104049319): ribosomal protein S6 kinase alpha-6 [K04373; EC 2.7.11.1]
* RPS6KA3 (104049708): ribosomal protein S6 kinase alpha-3 isoform X1 [K04373; EC 2.7.11.1]
* RPS6KA1 (104050665): ribosomal protein S6 kinase 2 alpha [K04373; EC 2.7.11.1]
* YWHAB (104040356): 14-3-3 protein beta/alpha [K16197]
* YWHAZ (104047383): 14-3-3 protein zeta/delta [K16197]
* YWHAQ (104049521): 14-3-3 protein theta [K16197]
* YWHAE (104040476): 14-3-3 protein epsilon isoform X1 [K06630]
* YWHAH (104047279): 14-3-3 protein eta [K16198]
* YWHAG (104050246): 14-3-3 protein gamma [K16198]
* SPDYA (104039334): speedy protein A-like [K08694]
* CDK1 (104051054): glycogen synthase kinase-3 beta isoform X1 [K02087; EC 2.7.11.22, 2.7.11.23]
* MAPK12 (104045500): LOW QUALITY PROTEIN: mitogen-activated protein kinase 12-like [K04441; EC 2.7.11.24]
* MAPK14 (104048216): mitogen-activated protein kinase 14 [K04441; EC 2.7.11.24]
* MAPK13 (104051094): mitogen-activated protein kinase 13 [K04441; EC 2.7.11.24]
* MAPK11 (104053513): mitogen-activated protein kinase 11-like [K04441; EC 2.7.11.24]
* PPP1CC (104044252): LOW QUALITY PROTEIN: serine/threonine-protein phosphatase PP1-gamma catalytic subunit-like [K06269; EC 3.1.3.16]
* PPP1CB (104048680): serine/threonine-protein phosphatase PP1-beta catalytic subunit [K06269; EC 3.1.3.16]
* SLK (104048055): STE20-like serine/threonine-protein kinase [K08836; EC 2.7.11.1]
* PLK1 (104052957): serine/threonine-protein kinase PLK1 [K06631; EC 2.7.11.21]
* CCNB2 (104048214): G2/mitotic-specific cyclin-B2 [K21770]
* CUL1 (104052171): cullin-1 [K03347]
* SKP1 (104040359): S-phase kinase-associated protein 1 [K03094]
* FBXW11 (104044913): F-box/WD repeat-containing protein 11 [K03362]
* BTRC (104045563): F-box/WD repeat-containing protein 1A [K03362]
* FBXO5 (104045882): F-box only protein 5 [K10292]
* ANAPC2 (104041557): anaphase-promoting complex subunit 2 [K03349]
* CDC27 (104044294): LOW QUALITY PROTEIN: cell division cycle protein 27 homolog [K03350]
* ANAPC4 (104044592): anaphase-promoting complex subunit 4 [K03351]
* ANAPC5 (104051055): anaphase-promoting complex subunit 5 isoform X1 [K03352]
* CDC16 (104050611): cell division cycle protein 16 homolog [K03353]
* ANAPC7 (104047059): anaphase-promoting complex subunit 7 [K03354]
* CDC23 (104039852): cell division cycle protein 23 homolog [K03355]
* ANAPC10 (104047533): anaphase-promoting complex subunit 10 [K03357]
* ANAPC13 (104047512): anaphase-promoting complex subunit 13 [K12456]
* ANAPC16 (104046096): LOW QUALITY PROTEIN: anaphase-promoting complex subunit 16 [K25229]
* CDC20 (104044174): LOW QUALITY PROTEIN: cell division cycle protein 20 homolog [K03363]
* FBXO43 (104045713): F-box only protein 43 [K10318]
* PTTG1 (104039332): securin [K06635]
* SMC1B (104051309): structural maintenance of chromosomes protein 1B [K06636]
* SMC3 (104050142): structural maintenance of chromosomes protein 3 [K06669]
* CCNB1 (104040022): G2/mitotic-specific cyclin-B1 [K05868]
* BUB1 (104047839): mitotic checkpoint serine/threonine-protein kinase BUB1 [K02178; EC 2.7.11.1]
* MAD2L1 (104039936): mitotic spindle assembly checkpoint protein MAD2A [K02537]
* MAD2L2 (104040194): mitotic spindle assembly checkpoint protein MAD2B [K13728]
* CCNE2 (104044533): LOW QUALITY PROTEIN: G1/S-specific cyclin-E2 [K06626]
* CCNE1 (104050736): G1/S-specific cyclin-E1 [K06626]
* SGO1 (104043389): shugoshin-like 1 [K11580]
* PPP2R5C (104041199): serine/threonine-protein phosphatase 2A 56 kDa regulatory subunit gamma isoform [K11584]
* PPP2R5A (104052720): serine/threonine-protein phosphatase 2A 56 kDa regulatory subunit alpha isoform [K11584]
* PPP2R5D (104053208): serine/threonine-protein phosphatase 2A 56 kDa regulatory subunit delta isoform [K11584]
* PPP2R5E (104053939): serine/threonine-protein phosphatase 2A 56 kDa regulatory subunit epsilon isoform isoform X1 [K11584]
* PPP2CB (104040474): serine/threonine-protein phosphatase 2A catalytic subunit beta isoform-like [K04382; EC 3.1.3.16]
* PPP2CA (104052448): serine/threonine-protein phosphatase 2A catalytic subunit alpha isoform [K04382; EC 3.1.3.16]
* PLCZ1 (104046203): 1-phosphatidylinositol 4,5-bisphosphate phosphodiesterase zeta-1 [K05861; EC 3.1.4.11]
* ITPR1 (104042825): inositol 1,4,5-trisphosphate receptor type 1 [K04958]
* ITPR2 (104053012): LOW QUALITY PROTEIN: inositol 1,4,5-trisphosphate receptor type 2-like [K04959]
* ITPR3 (104053101): LOW QUALITY PROTEIN: inositol 1,4,5-trisphosphate receptor type 3-like [K04960]
* CALM1 (104046028): LOW QUALITY PROTEIN: calmodulin-A-like [K02183]
* CALM2 (104047606): calmodulin-A-like [K02183]
* CALML4 (104048721): calmodulin-like protein 4 [K02183]
* PPP3CB (104042035): serine/threonine-protein phosphatase 2B catalytic subunit beta isoform isoform X1 [K04348; EC 3.1.3.16]
* PPP3CA (104045827): serine/threonine-protein phosphatase 2B catalytic subunit alpha isoform [K04348; EC 3.1.3.16]
* PPP3CC (104051621): LOW QUALITY PROTEIN: serine/threonine-protein phosphatase 2B catalytic subunit gamma isoform [K04348; EC 3.1.3.16]
* PPP3R1 (104040328): calcineurin subunit B type 1 [K06268]
* CAMK2A (104049071): calcium/calmodulin-dependent protein kinase type II subunit alpha-like [K04515; EC 2.7.11.17]
* CAMK2D (104050127): calcium/calmodulin-dependent protein kinase type II subunit delta [K04515; EC 2.7.11.17]

This pathway is Oocyte meiosis - Phalacrocorax carbo (great cormorant).
KEGG pathway pcao04114
Class: Cellular Processes > Cell growth and death
